Gluconeogenesis in Rufibacter tibetensis

Class: Carbohydrate biosynthesis. Proteins placed by automatic annotation (unreviewed entries).

Member: glucose-6-phosphate isomerase (EC 5.3.1.9). Genes: pgi (DC20_12155, A0A0P0C3D8)
  alpha-D-glucose 6-phosphate = beta-D-fructose 6-phosphate [RHEA:11816]
Member: triose-phosphate isomerase (EC 5.3.1.1). Genes: tpiA (DC20_10295, A0A0P0CVE4)
  D-glyceraldehyde 3-phosphate = dihydroxyacetone phosphate [RHEA:18585]
Member: phosphoenolpyruvate carboxykinase (ATP) (EC 4.1.1.49). Genes: pckA (DC20_17675, A0A0N7HWX5)
  oxaloacetate + ATP = phosphoenolpyruvate + ADP + CO2 [RHEA:18617]
